Organism: Olea europaea
Source: MapMan bin assignment (PLAZA 5.0)

Uridine/cytidine kinase (6):
Oeu019697.2, Oeu023583.1, Oeu058776.2, Oeu025018.1, Oeu006945.1, Oeu011961.1

Uracil phosphoribosyltransferase (1):
Oeu001404.1

MapMan bin: Nucleotide metabolism > pyrimidines > salvage pathway
Identifier: 6.2.2
Parent bin: Nucleotide metabolism > pyrimidines
Child terms with annotated genes: Nucleotide metabolism > pyrimidines > salvage pathway > uridine/cytidine kinase (UCK) (6); Nucleotide metabolism > pyrimidines > salvage pathway > uracil phosphoribosyltransferase (UPP) (1)
